L-kynurenine degradation in Pan paniscus

Class: Amino-acid degradation. Proteins placed by automatic annotation (unreviewed entries).

Sub-pathway: L-alanine and anthranilate from L-kynurenine
Step 1 of 1: kynureninase (EC 3.7.1.3). Genes: KYNU (A0A2R8ZA49)
  L-kynurenine + H2O = anthranilate + L-alanine + H(+) [RHEA:16813]
  3-hydroxy-L-kynurenine + H2O = 3-hydroxyanthranilate + L-alanine + H(+) [RHEA:25143]

Sub-pathway: kynurenate from L-kynurenine
Step 1 of 2: kynurenine--oxoglutarate transaminase (EC 2.6.1.7); cysteine-S-conjugate beta-lyase (EC 4.4.1.13); kynurenine--glyoxylate transaminase (EC 2.6.1.63). Genes: ENSPPAG00000036230.1 (A0A2R9B9H2)
  L-kynurenine + 2-oxoglutarate = kynurenate + L-glutamate + H2O [RHEA:65560]
  an S-substituted L-cysteine + H2O = a thiol + pyruvate + NH4(+) [RHEA:18121]
  L-kynurenine + glyoxylate = kynurenate + glycine + H2O [RHEA:65896]
  3-hydroxy-L-kynurenine + glyoxylate = xanthurenate + glycine + H2O [RHEA:65900]
